L-arginine biosynthesis in Kluyvera cryocrescens

Class: Amino-acid biosynthesis. Proteins placed by automatic annotation (unreviewed entries).

Sub-pathway: N(2)-acetyl-L-ornithine from L-glutamate
Step 2 of 4: acetylglutamate kinase (EC 2.7.2.8). Genes: argB (NCTC12993_03957, A0A485B4X2)
  N-acetyl-L-glutamate + ATP = N-acetyl-L-glutamyl 5-phosphate + ADP [RHEA:14629]

Sub-pathway: carbamoyl phosphate from bicarbonate
Step 1 of 1: carbamoyl-phosphate synthase (glutamine-hydrolyzing) (EC 6.3.5.5). Genes: carA (NCTC12993_04621, A0A485BGG2)
  hydrogencarbonate + L-glutamine + 2 ATP + H2O = carbamoyl phosphate + L-glutamate + 2 ADP + phosphate + 2 H(+) [RHEA:18633]
  L-glutamine + H2O = L-glutamate + NH4(+) [RHEA:15889]

Sub-pathway: L-arginine from L-ornithine and carbamoyl phosphate
Step 2 of 3: argininosuccinate synthase (EC 6.3.4.5). Genes: argG_2 (NCTC12993_01712, A0A485AN59)
  L-citrulline + L-aspartate + ATP = 2-(N(omega)-L-arginino)succinate + AMP + diphosphate + H(+) [RHEA:10932]
Step 3 of 3: argininosuccinate lyase (EC 4.3.2.1). Genes: argH (NCTC12993_03958, A0A485B3D9)
  2-(N(omega)-L-arginino)succinate = fumarate + L-arginine [RHEA:24020]

Not placed at a step:
Other members. Genes: argR (NCTC12993_01340, A0A2X3EGQ8), argG_1 (NCTC12993_01711, A0A485AI35)
